Secondary metabolism > phenolics > flavonoid biosynthesis > anthocyanidins > anthocyanidin synthase
Solanum tuberosum, MapMan bin assignment (PLAZA 5.0)

Identifier: 9.2.2.10.2
Parent bin: Secondary metabolism > phenolics > flavonoid biosynthesis > anthocyanidins

Genes assigned to this bin (1):
- ANS (anthocyanidin synthase)
